Organism: Lolium perenne

Inferred computationally, by protein orthology, from the curated rice pathway; names of forms and residue numbers follow that pathway's proteins.

Steps (the source gives no order):

Step 1: (22alpha)-hydroxy-campest-4-en-3-one+NADPH->(22alpha)-hydroxy-5alpha-campestan-3-one+NADP+
Equation: (22alpha)-hydroxy-campest-4-en-3-one + NADPH + H+ -> (22alpha)-hydroxy-5alpha-campestan-3-one + NADP+
Compartment: cytosol
Catalyst: 3-oxo-5-alpha-steroid 4-dehydrogenase, 3-oxo-5-alpha-steroid 4-dehydrogenase activity (EC 1.3.99.5)
Where:
  (22alpha)-hydroxy-campest-4-en-3-one = (22S)-22-hydroxycampest-4-en-3-one
  (22alpha)-hydroxy-5alpha-campestan-3-one = (5alpha,22S,24R)-22-hydroxyergostan-3-one
  3-oxo-5-alpha-steroid 4-dehydrogenase = any of Homologues of 3-oxo-5-alpha-steroid 4-dehydrogenase (LOC_OS01G63260.1), KYUSg_chr3.180, LOC127333849
  Homologues of 3-oxo-5-alpha-steroid 4-dehydrogenase (LOC_OS01G63260.1) = any of LOC127344763, KYUSg_chr3.34612

Step 2: campest-4-en-3-one+NADPH->(5alpha)-campestan-3-one+NADP+
Equation: campest-4-en-3-one + NADPH + H+ -> (5alpha)-campestan-3-one + NADP+
Compartment: cytosol
Catalyst: Homologues of 3-oxo-5-alpha-steroid 4-dehydrogenase (LOC_OS01G63260.1), oxidoreductase activity, acting on the CH-CH group of donors, NAD or NADP as acceptor (EC 1.3.1)

Participating genes (4): KYUSg_chr3.180, KYUSg_chr3.34612, LOC127333849, LOC127344763

These steps make up the pathway: Brassinosteroid biosynthesis II
Plant Reactome R-LPR-1119456; GO: brassinosteroid biosynthetic process (GO:0016132)

Parent pathway: Hormone signaling, transport, and metabolism